Organism: Hydnomerulius pinastri MD-312. Proteins placed by automatic annotation (unreviewed entries).

Sub-pathway: chorismate from D-erythrose 4-phosphate and phosphoenolpyruvate
Step 1 of 7: 3-deoxy-7-phosphoheptulonate synthase (EC 2.5.1.54). Genes: HYDPIDRAFT_100281 (A0A0C9V306)
  D-erythrose 4-phosphate + phosphoenolpyruvate + H2O = 7-phospho-2-dehydro-3-deoxy-D-arabino-heptonate + phosphate [RHEA:14717]
Step 6 of 7: 3-phosphoshikimate 1-carboxyvinyltransferase (EC 2.5.1.19); 3-dehydroquinate synthase (EC 4.2.3.4); 3-dehydroquinate dehydratase (EC 4.2.1.10); shikimate dehydrogenase (NADP(+)) (EC 1.1.1.25); shikimate kinase (EC 2.7.1.71). Genes: HYDPIDRAFT_182819 (A0A0C9V984)
  3-phosphoshikimate + phosphoenolpyruvate = 5-O-(1-carboxyvinyl)-3-phosphoshikimate + phosphate [RHEA:21256]
  7-phospho-2-dehydro-3-deoxy-D-arabino-heptonate = 3-dehydroquinate + phosphate [RHEA:21968]
  3-dehydroquinate = 3-dehydroshikimate + H2O [RHEA:21096]
  shikimate + NADP(+) = 3-dehydroshikimate + NADPH + H(+) [RHEA:17737]
  shikimate + ATP = 3-phosphoshikimate + ADP + H(+) [RHEA:13121]
Step 7 of 7: chorismate synthase (EC 4.2.3.5). Genes: HYDPIDRAFT_99951 (A0A0C9W9B4)
  5-O-(1-carboxyvinyl)-3-phosphoshikimate = chorismate + phosphate [RHEA:21020]

Pathway: chorismate biosynthesis (metabolic intermediate biosynthesis) in Hydnomerulius pinastri MD-312.
